Protoporphyrin-IX biosynthesis in Oidiodendron maius Zn

Class: Porphyrin-containing compound metabolism. Proteins placed by automatic annotation (unreviewed entries).

Sub-pathway: 5-aminolevulinate from glycine
Step 1 of 1: 5-aminolevulinate synthase (EC 2.3.1.37). Genes: OIDMADRAFT_114335 (A0A0C3D3I4), OIDMADRAFT_46813 (A0A0C3HXD7)
  succinyl-CoA + glycine + H(+) = 5-aminolevulinate + CO2 + CoA [RHEA:12921]

Sub-pathway: coproporphyrinogen-III from 5-aminolevulinate
Step 1 of 4: porphobilinogen synthase (EC 4.2.1.24). Genes: OIDMADRAFT_109920 (A0A0C3HF88), OIDMADRAFT_142121 (A0A0C3HU82)
  2 5-aminolevulinate = porphobilinogen + 2 H2O + H(+) [RHEA:24064]
Step 2 of 4: hydroxymethylbilane synthase (EC 2.5.1.61). Genes: OIDMADRAFT_39336 (A0A0C3DS32)
  4 porphobilinogen + H2O = hydroxymethylbilane + 4 NH4(+) [RHEA:13185]
Step 4 of 4: uroporphyrinogen decarboxylase (EC 4.1.1.37). Genes: OIDMADRAFT_157244 (A0A0C3HRE8)
  uroporphyrinogen III + 4 H(+) = coproporphyrinogen III + 4 CO2 [RHEA:19865]
  uroporphyrinogen I + 4 H(+) = coproporphyrinogen I + 4 CO2 [RHEA:31239]

Sub-pathway: protoporphyrin-IX from protoporphyrinogen-IX
Step 1 of 1: protoporphyrinogen oxidase (EC 1.3.3.4). Genes: OIDMADRAFT_177017 (A0A0C3DRH0)
  protoporphyrinogen IX + 3 O2 = protoporphyrin IX + 3 H2O2 [RHEA:25576]

Not placed at a step:
Other members. Genes: OIDMADRAFT_54013 (A0A0C3DFW5), OIDMADRAFT_107440 (A0A0C3DXQ1), OIDMADRAFT_201307 (A0A0C3GS05)
